# DCLK3
Organism: Homo sapiens
Evidence: text mining, prediction, high-throughput screens or automatic expansion of pathway diagrams; not curated as such by hand
Identifier: Q9C098
Protein name: Serine/threonine-protein kinase DCLK3

Text-mined or predicted regulation:
- Transcription factors without a cited paper, each regulates transcription of DCLK3: CTCF, ESR1, FOS, HNF4A, STAT1 [PAZAR, DoRothEA confidence D]